# Lipopolysaccharide biosynthesis - Paragemmobacter aquarius
KEGG pathway geh00540
Organism: Paragemmobacter aquarius (Prokaryotes > Bacteria > Alphaproteobacteria > Paragemmobacter)
Derived from the reference map by orthology, which does not show that the pathway is active here.
Class: Metabolism > Glycan biosynthesis and metabolism

## KDO2-lipid A biosynthesis, Raetz pathway, LpxL-LpxM type (module M00060, partly present)
1. UDP-N-acetyl-alpha-D-glucosamine => UDP-3-O-(3-hydroxytetradecanoyl)-N-acetylglucosamine. (3R)-3-Hydroxytetradecanoyl-[acyl-carrier protein] + UDP-N-acetyl-alpha-D-glucosamine <=> Acyl-carrier protein + UDP-3-O-(3-hydroxytetradecanoyl)-N-acetylglucosamine (R04567, EC 2.3.1.129). Catalysed by UDP-N-acetylglucosamine acyltransferase: HYN69_09420.
2. UDP-3-O-(3-hydroxytetradecanoyl)-N-acetylglucosamine => UDP-3-O-(3-hydroxytetradecanoyl)-D-glucosamine. UDP-3-O-(3-hydroxytetradecanoyl)-N-acetylglucosamine + H2O <=> UDP-3-O-(3-hydroxytetradecanoyl)-D-glucosamine + Acetate (R04587, EC 3.5.1.108). Catalysed by UDP-3-O-[3-hydroxymyristoyl] N-acetylglucosamine deacetylase: HYN69_04495.
3. UDP-3-O-(3-hydroxytetradecanoyl)-D-glucosamine => UDP-2,3-bis(3-hydroxytetradecanoyl)glucosamine. UDP-3-O-(3-hydroxytetradecanoyl)-D-glucosamine + (3R)-3-Hydroxytetradecanoyl-[acyl-carrier protein] <=> UDP-2,3-bis(3-hydroxytetradecanoyl)glucosamine + Acyl-carrier protein (R04550, EC 2.3.1.191). Catalysed by UDP-3-O-[3-hydroxymyristoyl] glucosamine N-acyltransferase: lpxD (HYN69_08715).
4. UDP-2,3-bis(3-hydroxytetradecanoyl)glucosamine => Lipid X. UDP-2,3-bis(3-hydroxytetradecanoyl)glucosamine + H2O <=> UMP + Lipid X (R04549, EC 3.6.1.54). Catalysed by UDP-2,3-diacylglucosamine hydrolase: HYN69_09415.
5. UDP-2,3-bis(3-hydroxytetradecanoyl)glucosamine + Lipid X => Lipid A disaccharide. UDP-2,3-bis(3-hydroxytetradecanoyl)glucosamine + Lipid X <=> UDP + Lipid A disaccharide (R04606, EC 2.4.1.182). Catalysed by lipid-A-disaccharide synthase: lpxB (HYN69_09410).
6. Lipid A disaccharide => 2,3,2'3'-Tetrakis(3-hydroxytetradecanoyl)-D-glucosaminyl-1,6-beta-D-glucosamine 1,4'-bisphosphate. ATP + Lipid A disaccharide <=> ADP + 2,3,2'3'-Tetrakis(3-hydroxytetradecanoyl)-D-glucosaminyl-1,6-beta-D-glucosamine 1,4'-bisphosphate (R04657, EC 2.7.1.130). Catalysed by tetraacyldisaccharide 4'-kinase: HYN69_00175.
7. 2,3,2'3'-Tetrakis(3-hydroxytetradecanoyl)-D-glucosaminyl-1,6-beta-D-glucosamine 1,4'-bisphosphate => 3-Deoxy-D-manno-octulosonyl-lipid IV(A). 2,3,2'3'-Tetrakis(3-hydroxytetradecanoyl)-D-glucosaminyl-1,6-beta-D-glucosamine 1,4'-bisphosphate + CMP-3-deoxy-D-manno-octulosonate <=> 3-Deoxy-D-manno-octulosonyl-lipid IV(A) + CMP (R04658, EC 2.4.99.12). Catalysed by 3-deoxy-D-manno-octulosonic-acid transferase: HYN69_00180, HYN69_04700.
8. 3-Deoxy-D-manno-octulosonyl-lipid IV(A) => KDO2-lipid IVA. 3-Deoxy-D-manno-octulosonyl-lipid IV(A) + CMP-3-deoxy-D-manno-octulosonate <=> KDO2-lipid IVA + CMP (R05074, EC 2.4.99.13). Catalysed by 3-deoxy-D-manno-octulosonic-acid transferase: HYN69_00180, HYN69_04700.
9. KDO2-lipid IVA => Lauroyl-KDO2-lipid IV(A). Dodecanoyl-[acyl-carrier protein] + KDO2-lipid IVA <=> Lauroyl-KDO2-lipid IV(A) + Acyl-carrier protein (R05146, EC 2.3.1.241). Catalysed by Kdo2-lipid IVA lauroyltransferase/acyltransferase: HYN69_04695.
10. Lauroyl-KDO2-lipid IV(A) => KDO2-lipid A. Reaction R05075. No gene is listed for this step.

## Further reactions
- D-Arabinose 5-phosphate => 3-Deoxy-D-manno-octulosonate 8-phosphate. 3-Deoxy-D-manno-octulosonate 8-phosphate + Orthophosphate <=> Phosphoenolpyruvate + D-Arabinose 5-phosphate + H2O (R03254, EC 2.5.1.55). Catalysed by 2-dehydro-3-deoxyphosphooctonate aldolase (KDO 8-P synthase): HYN69_08605.
- 3-Deoxy-D-manno-octulosonate => CMP-3-deoxy-D-manno-octulosonate. CTP + 3-Deoxy-D-manno-octulosonate <=> Diphosphate + CMP-3-deoxy-D-manno-octulosonate (R03351, EC 2.7.7.38). Catalysed by 3-deoxy-manno-octulosonate cytidylyltransferase (CMP-KDO synthetase): HYN69_16850.
- D-glycero-beta-D-manno-Heptose 7-phosphate => D-glycero-beta-D-manno-Heptose 1,7-bisphosphate. ATP + D-glycero-beta-D-manno-Heptose 7-phosphate <=> ADP + D-glycero-beta-D-manno-Heptose 1,7-bisphosphate (R05646, EC 2.7.1.167). Catalysed by D-beta-D-heptose 7-phosphate kinase / D-beta-D-heptose 1-phosphate adenosyltransferase: rfaE2 (HYN69_00660).
- D-glycero-beta-D-manno-Heptose 1,7-bisphosphate => D-glycero-beta-D-manno-Heptose 1-phosphate. D-glycero-beta-D-manno-Heptose 1,7-bisphosphate + H2O <=> D-glycero-beta-D-manno-Heptose 1-phosphate + Orthophosphate (R05647, EC 3.1.3.82). Catalysed by D-glycero-D-manno-heptose 1,7-bisphosphate phosphatase: HYN69_00665.
- D-glycero-beta-D-manno-Heptose 1-phosphate => ADP-D-glycero-beta-D-manno-heptose. ATP + D-glycero-beta-D-manno-Heptose 1-phosphate <=> Diphosphate + ADP-D-glycero-beta-D-manno-heptose (R05644, EC 2.7.7.70). Catalysed by D-beta-D-heptose 7-phosphate kinase / D-beta-D-heptose 1-phosphate adenosyltransferase: rfaE2.
- D-glycero-alpha-D-manno-Heptose 1,7-bisphosphate => D-glycero-alpha-D-manno-Heptose 1-phosphate. D-glycero-alpha-D-manno-Heptose 1,7-bisphosphate + H2O <=> D-glycero-alpha-D-manno-Heptose 1-phosphate + Orthophosphate (R09771, EC 3.1.3.83). Catalysed by D-glycero-D-manno-heptose 1,7-bisphosphate phosphatase: HYN69_00665.
- Octadecanoyl-[acyl-carrier protein] + H. pylori KDO2-lipid IVA <=> Stearoyl-KDO2-lipid IVA + Acyl-carrier protein (R12193, EC 2.3.1.-). Catalysed by Kdo2-lipid IVA lauroyltransferase/acyltransferase: HYN69_04695.
- D-Arabinose 5-phosphate <=> D-Ribulose 5-phosphate (R01530, EC 5.3.1.13). Catalysed by arabinose-5-phosphate isomerase: HYN69_16920.
- 3-Deoxy-D-manno-octulosonyl-lipid IV(A) + CMP-3-deoxy-D-manno-octulosonate <=> Di[3-deoxy-D-manno-octulosonyl]-lipid IV(A) + CMP (R06285, EC 2.4.99.13). Catalysed by 3-deoxy-D-manno-octulosonic-acid transferase: HYN69_00180, HYN69_04700.
